Pathway: Aminoacyl-tRNA biosynthesis - Corallococcus macrosporus HW-1
KEGG pathway mfu00970
Organism: Corallococcus macrosporus HW-1 (Prokaryotes > Bacteria > Myxococcota > Corallococcus)
Genes are placed on KEGG's reference pathway by orthology. The organism may not use every step.
Class: Genetic Information Processing > Translation

Reactions:
  L-Tyrosine => L-Tyrosyl-tRNA(Tyr). ATP + L-Tyrosine + tRNA(Tyr) <=> AMP + Diphosphate + L-Tyrosyl-tRNA(Tyr) (R02918, EC 6.1.1.1). Catalysed by tyrosyl-tRNA synthetase: LILAB_22610.
  L-Alanine => L-Alanyl-tRNA. ATP + L-Alanine + tRNA(Ala) <=> AMP + Diphosphate + L-Alanyl-tRNA (R03038, EC 6.1.1.7). Catalysed by alanyl-tRNA synthetase: alaS (LILAB_17245).
  L-Arginine => L-Arginyl-tRNA(Arg). ATP + L-Arginine + tRNA(Arg) <=> AMP + Diphosphate + L-Arginyl-tRNA(Arg) (R03646, EC 6.1.1.19). Catalysed by arginyl-tRNA synthetase: LILAB_24230.
  L-Asparagine => L-Asparaginyl-tRNA(Asn). ATP + L-Asparagine + tRNA(Asn) <=> AMP + Diphosphate + L-Asparaginyl-tRNA(Asn) (R03648, EC 6.1.1.22). Catalysed by asparaginyl-tRNA synthetase: asnC (LILAB_19200).
  L-Asparaginyl-tRNA(Asn) => L-Aspartyl-tRNA(Asn). L-Asparaginyl-tRNA(Asn) + L-Glutamate + Orthophosphate + ADP <=> L-Aspartyl-tRNA(Asn) + L-Glutamine + ATP + H2O (R04212, EC 6.3.5.6). Catalysed by aspartyl-tRNA(Asn)/glutamyl-tRNA(Gln) amidotransferase subunit A: gatA (LILAB_01415); aspartyl-tRNA(Asn)/glutamyl-tRNA(Gln) amidotransferase subunit B: gatB (LILAB_01410); aspartyl-tRNA(Asn)/glutamyl-tRNA(Gln) amidotransferase subunit C: LILAB_01420.
  L-Cysteine => L-Cysteinyl-tRNA(Cys). ATP + L-Cysteine + tRNA(Cys) <=> AMP + Diphosphate + L-Cysteinyl-tRNA(Cys) (R03650, EC 6.1.1.16). Catalysed by cysteinyl-tRNA synthetase: LILAB_20830; cysteinyl-tRNA synthetase, unknown class: LILAB_15085.
  L-Glutamine => Glutaminyl-tRNA. ATP + L-Glutamine + tRNA(Gln) <=> AMP + Diphosphate + Glutaminyl-tRNA (R03652, EC 6.1.1.18). Catalysed by glutaminyl-tRNA synthetase: LILAB_19525.
  Glutaminyl-tRNA => L-Glutamyl-tRNA(Gln). Glutaminyl-tRNA + L-Glutamate + Orthophosphate + ADP <=> L-Glutamyl-tRNA(Gln) + L-Glutamine + ATP + H2O (R03905, EC 6.3.5.7). Catalysed by aspartyl-tRNA(Asn)/glutamyl-tRNA(Gln) amidotransferase subunit A: gatA; aspartyl-tRNA(Asn)/glutamyl-tRNA(Gln) amidotransferase subunit B: gatB; aspartyl-tRNA(Asn)/glutamyl-tRNA(Gln) amidotransferase subunit C: LILAB_01420.
  Glycine => Glycyl-tRNA(Gly). ATP + Glycine + tRNA(Gly) <=> AMP + Diphosphate + Glycyl-tRNA(Gly) (R03654, EC 6.1.1.14). Catalysed by glycyl-tRNA synthetase alpha chain: glyQ (LILAB_23220); glycyl-tRNA synthetase beta chain: glyS (LILAB_23225).
  L-Histidine => L-Histidyl-tRNA(His). ATP + L-Histidine + tRNA(His) <=> AMP + Diphosphate + L-Histidyl-tRNA(His) (R03655, EC 6.1.1.21). Catalysed by histidyl-tRNA synthetase: LILAB_26800.
  L-Isoleucine => L-Isoleucyl-tRNA(Ile). ATP + L-Isoleucine + tRNA(Ile) <=> AMP + Diphosphate + L-Isoleucyl-tRNA(Ile) (R03656, EC 6.1.1.5). Catalysed by isoleucyl-tRNA synthetase: ileS (LILAB_06880), LILAB_15365.
  L-Leucine => L-Leucyl-tRNA. ATP + L-Leucine + tRNA(Leu) <=> AMP + Diphosphate + L-Leucyl-tRNA (R03657, EC 6.1.1.4). Catalysed by leucyl-tRNA synthetase: leuS (LILAB_31675).
  L-Lysine => L-Lysyl-tRNA. ATP + L-Lysine + tRNA(Lys) <=> AMP + Diphosphate + L-Lysyl-tRNA (R03658, EC 6.1.1.6). Catalysed by lysyl-tRNA synthetase, class II: LILAB_31605.
  L-Methionine => L-Methionyl-tRNA. ATP + L-Methionine + tRNA(Met) <=> AMP + Diphosphate + L-Methionyl-tRNA (R03659, EC 6.1.1.10). Catalysed by methionyl-tRNA synthetase: metG (LILAB_21725).
  L-Methionyl-tRNA + 10-Formyltetrahydrofolate <=> Tetrahydrofolate + N-Formylmethionyl-tRNA (R03940, EC 2.1.2.9). Catalysed by methionyl-tRNA formyltransferase: LILAB_01745.
  L-Phenylalanine => L-Phenylalanyl-tRNA(Phe). ATP + L-Phenylalanine + tRNA(Phe) <=> AMP + Diphosphate + L-Phenylalanyl-tRNA(Phe) (R03660, EC 6.1.1.20). Catalysed by phenylalanyl-tRNA synthetase alpha chain: pheS (LILAB_25945); phenylalanyl-tRNA synthetase beta chain: pheT (LILAB_25950).
  L-Proline => L-Prolyl-tRNA(Pro). ATP + L-Proline + tRNA(Pro) <=> AMP + Diphosphate + L-Prolyl-tRNA(Pro) (R03661, EC 6.1.1.15). Catalysed by prolyl-tRNA synthetase: LILAB_13185.
  L-Serine => L-Seryl-tRNA(Ser). ATP + L-Serine + tRNA(Ser) <=> AMP + Diphosphate + L-Seryl-tRNA(Ser) (R03662, EC 6.1.1.11). Catalysed by seryl-tRNA synthetase: LILAB_17510.
  L-Threonine => L-Threonyl-tRNA(Thr). ATP + L-Threonine + tRNA(Thr) <=> AMP + Diphosphate + L-Threonyl-tRNA(Thr) (R03663, EC 6.1.1.3). Catalysed by threonyl-tRNA synthetase: LILAB_19465, thrS (LILAB_25930).
  L-Tryptophan => L-Tryptophanyl-tRNA(Trp). ATP + L-Tryptophan + tRNA(Trp) <=> AMP + Diphosphate + L-Tryptophanyl-tRNA(Trp) (R03664, EC 6.1.1.2). Catalysed by tryptophanyl-tRNA synthetase: LILAB_27395.
  L-Valine => L-Valyl-tRNA(Val). ATP + L-Valine + tRNA(Val) <=> AMP + Diphosphate + L-Valyl-tRNA(Val) (R03665, EC 6.1.1.9). Catalysed by valyl-tRNA synthetase: valS (LILAB_30430).
  L-Aspartate => L-Aspartyl-tRNA(Asp). tRNA(Asp) + L-Aspartate + ATP <=> L-Aspartyl-tRNA(Asp) + Diphosphate + AMP (R05577, EC 6.1.1.12). Catalysed by aspartyl-tRNA synthetase: aspS (LILAB_31365).
  L-Glutamate => L-Glutamyl-tRNA(Glu). tRNA(Glu) + L-Glutamate + ATP <=> L-Glutamyl-tRNA(Glu) + Diphosphate + AMP (R05578, EC 6.1.1.17). Catalysed by glutamyl-tRNA synthetase: LILAB_02370, LILAB_21070.
  L-Serine => L-Seryl-tRNA(Sec). ATP + L-Serine + tRNA(Sec) <=> AMP + Diphosphate + L-Seryl-tRNA(Sec) (R08218, EC 6.1.1.11). Catalysed by seryl-tRNA synthetase: LILAB_17510.
  L-Seryl-tRNA(Sec) => L-Selenocysteinyl-tRNA(Sec). L-Seryl-tRNA(Sec) + Selenophosphoric acid <=> L-Selenocysteinyl-tRNA(Sec) + Orthophosphate (R08219, EC 2.9.1.1). Catalysed by L-seryl-tRNA(Ser) seleniumtransferase: LILAB_24505.

Other genes on the map:
  LILAB_t36747: tRNA-Ala [K14218]
  LILAB_t36831: tRNA-Ala [K14218]
  LILAB_t36765: tRNA-Ala [K14218]
  LILAB_t36851: tRNA-Ala [K14218]
  LILAB_t36867: tRNA-Ala [K14218]
  LILAB_t36833: tRNA-Ala [K14218]
  LILAB_t36835: tRNA-Ala [K14218]
  LILAB_t36839: tRNA-Ala [K14218]
  LILAB_t36837: tRNA-Ala [K14218]
  LILAB_t36783: tRNA-Arg [K14219]
  LILAB_t36753: tRNA-Arg [K14219]
  LILAB_t36817: tRNA-Arg [K14219]
  LILAB_t36855: tRNA-Arg [K14219]
  LILAB_t36787: tRNA-Arg [K14219]
  LILAB_t36775: tRNA-Arg [K14219]
  LILAB_t36769: tRNA-Asn [K14220]
  LILAB_t36741: tRNA-Asn [K14220]
  LILAB_t36871: tRNA-Asp [K14221]
  LILAB_t36799: tRNA-Cys [K14222]
  LILAB_t36795: tRNA-Gln [K14223]
  LILAB_t36761: tRNA-Gln [K14223]
  LILAB_t36811: tRNA-Glu [K14224]
  LILAB_t36793: tRNA-Glu [K14224]
  LILAB_t36847: tRNA-Gly [K14225]
  LILAB_t36859: tRNA-Gly [K14225]
  LILAB_t36759: tRNA-Gly [K14225]
  LILAB_t36805: tRNA-Gly [K14225]
  LILAB_t36849: tRNA-Gly [K14225]
  LILAB_t36861: tRNA-Gly [K14225]
  LILAB_t36785: tRNA-His [K14226]
  LILAB_t36763: tRNA-Ile [K14227]
  LILAB_t36873: tRNA-Ile [K14227]
  LILAB_t36853: tRNA-Ile [K14227]
  LILAB_t36863: tRNA-Leu [K14228]
  LILAB_t36757: tRNA-Leu [K14228]
  LILAB_t36857: tRNA-Leu [K14228]
  LILAB_t36791: tRNA-Leu [K14228]
  LILAB_t36797: tRNA-Leu [K14228]
  LILAB_t36829: tRNA-Leu [K14228]
  LILAB_t36789: tRNA-Lys [K14229]
  LILAB_t36813: tRNA-Lys [K14229]
  LILAB_t36739: tRNA-Lys [K14229]
  LILAB_t36819: tRNA-Met [K14230]
  LILAB_t36823: tRNA-Met [K14230]
  LILAB_t36821: tRNA-Met [K14230]
  LILAB_t36865: tRNA-Met [K14230]
  LILAB_t36843: tRNA-Met [K14230]
  LILAB_t36749: tRNA-Phe [K14231]
  LILAB_t36745: tRNA-Phe [K14231]
  LILAB_t36827: tRNA-Pro [K14232]
  LILAB_t36781: tRNA-Pro [K14232]
  LILAB_t36767: tRNA-Pro [K14232]
  LILAB_t36737: tRNA-Pro [K14232]
  LILAB_t36755: tRNA-Pro [K14232]
  LILAB_t36777: tRNA-Ser [K14233]
  LILAB_t36779: tRNA-Ser [K14233]
  LILAB_t36771: tRNA-Ser [K14233]
  LILAB_t36773: tRNA-Ser [K14233]
  LILAB_t36841: tRNA-Thr [K14234]
  LILAB_t36801: tRNA-Thr [K14234]
  LILAB_t36807: tRNA-Thr [K14234]
  LILAB_t36809: tRNA-Trp [K14235]
  LILAB_t36803: tRNA-Tyr [K14236]
  LILAB_t36743: tRNA-Tyr [K14236]
  LILAB_t36869: tRNA-Val [K14237]
  LILAB_t36815: tRNA-Val [K14237]
  LILAB_t36825: tRNA-Val [K14237]
  LILAB_t36845: tRNA-Sec [K14238]
